RNA processing > messenger ribonucleoparticle (mRNP) export > TREX/THO mRNP trafficking complex > mRNA export adaptor activities > UAP56-associated factor (UIEF)
Capsicum annuum, MapMan bin assignment (PLAZA 5.0)

Identifier: 16.10.1.2.2
Parent bin: RNA processing > messenger ribonucleoparticle (mRNP) export > TREX/THO mRNP trafficking complex > mRNA export adaptor activities

Genes assigned to this bin (1):
- CAN.G792.37
